MapMan bin: Cell wall organisation > pectin > modification and degradation > pectin-dependent cell adhesion > glycosyltransferase (QUA1)
Species: Arabidopsis thaliana
Database: MapMan bin assignment (MapMan store resource 532)
Identifier: 21.3.5.5.1
Parent bin: Cell wall organisation > pectin > modification and degradation > pectin-dependent cell adhesion

Genes assigned to this bin (2):
- GAUT9 (galacturonosyltransferase 9)
- QUA1 (Nucleotide-diphospho-sugar transferases superfamily protein)
